Organism: Streptomyces cyaneogriseus subsp. noncyanogenus. Proteins placed by automatic annotation (unreviewed entries).

Sub-pathway: D-glyceraldehyde 3-phosphate and glycerone phosphate from D-glucose
Step 2 of 4: glucose-6-phosphate isomerase (EC 5.3.1.9). Genes: pgi (TU94_08265, A0A0C5FNR7), pgi (TU94_28580, A0A0C5G8Y8)
  alpha-D-glucose 6-phosphate = beta-D-fructose 6-phosphate [RHEA:11816]
Step 3 of 4: 6-phosphofructokinase (EC 2.7.1.11). Genes: pfkA (TU94_04790, A0A0C5FYC1), pfkA (TU94_22805, A0A0C5G5H5)
  beta-D-fructose 6-phosphate + ATP = beta-D-fructose 1,6-bisphosphate + ADP + H(+) [RHEA:16109]
Step 4 of 4: fructose-bisphosphate aldolase (EC 4.1.2.13). Genes: TU94_15610 (A0A0C5FRN1)
  beta-D-fructose 1,6-bisphosphate = D-glyceraldehyde 3-phosphate + dihydroxyacetone phosphate [RHEA:14729]

Sub-pathway: D-glyceraldehyde 3-phosphate from glycerone phosphate
Step 1 of 1: triose-phosphate isomerase (EC 5.3.1.1). Genes: tpiA (TU94_08290, A0A0C5GBG8)
  D-glyceraldehyde 3-phosphate = dihydroxyacetone phosphate [RHEA:18585]

Sub-pathway: pyruvate from D-glyceraldehyde 3-phosphate
Step 2 of 5: phosphoglycerate kinase (EC 2.7.2.3). Genes: pgk (TU94_08295, A0A0C5FNS3)
  (2R)-3-phosphoglycerate + ATP = (2R)-3-phospho-glyceroyl phosphate + ADP [RHEA:14801]
Step 3 of 5: phosphoglycerate mutase (2,3-diphosphoglycerate-dependent) (EC 5.4.2.11); phosphoglycerate mutase (2,3-diphosphoglycerate-independent) (EC 5.4.2.12). Genes: gpmA (TU94_18000, A0A0C5GFC6)
  (2R)-2-phosphoglycerate = (2R)-3-phosphoglycerate [RHEA:15901]
Step 4 of 5: phosphopyruvate hydratase (EC 4.2.1.11). Genes: eno (TU94_13565, A0A0C5G1F5)
  (2R)-2-phosphoglycerate = phosphoenolpyruvate + H2O [RHEA:10164]
Step 5 of 5: pyruvate kinase (EC 2.7.1.40). Genes: TU94_22790 (A0A0C5FUY7), TU94_08655 (A0A0C5FYV4)
  pyruvate + ATP = phosphoenolpyruvate + ADP + H(+) [RHEA:18157]

Pathway: glycolysis (carbohydrate degradation) in Streptomyces cyaneogriseus subsp. noncyanogenus.
